A pathway in Pan troglodytes.

Interactions (the order is not curated; it follows the arrows of the diagram):
1. Prostaglandin leads to Group object (PTGER1, PTGER4, PTGFR, PTGER2, PTGER3, PTGIR, TBXA2R, PTGDR)
2. Opioid leads to Group object (OPRM1, OPRL1, OPRK1, OPRD1)
3. Histamine leads to Group object (HRH3, HRH1, HRH2)
4. Somatostatin leads to Group object (SSTR5, SSTR4, SSTR2, SSTR1, SSTR3)
5. Serotonin binds Group object (HTR2B, HTR1F, HTR4, HTR1B, HTR5A, HTR6, HTR1E, HTR1A, HTR2A, HTR7, HTR2C, HTR1D)
6. Melatonin leads to Group object (MTNR1B, MTNR1A, GPR50)
7. Angiotensin II binds Group object (AGTR1, AGTR2)
8. Dopamine leads to Group object (DRD2, DRD4, DRD3, DRD5, DRD1)
9. Bradykinin binds BDKRB2

Also drawn, without a connecting line: Group object (CXCR2, CXCR1); Group object (OR12D3, OR14J1, OR2T1, OR2AG1 (LOC466417)); Group object (GPR32, CMKLR1, PTGDR2, GPR30); Group object (P2RY13, P2RY14, GPR87, P2RY12); Group object (PTOR1E2, OR3A3, OR10H3, OR7C1, OR5V1, OR7C2, OR8B8, OR7A17, OR2S2, OR2J2 (LOC740101), OR1G1, OR10A4, OR7A10, OR2B6, OR2W1, OR2B3, OR2H2, OR5F1 (LOC747344), OR1D2, OR1F1, OR1D5, OR10A5, OR6A2, OR1C1, OR2F2, OR2B2, OR10H1, OR8D2, OR3A1 (LOC468152), OR2A4, OR10J1, OR1A1, OR2J3, OR5I1, OR2D2, OR7A5, OR10H2, OR2J1, OR2N1P, OR3A2, OR1A2, OR2F1 (LOC472567), OR1Q1, Q9UDD9, OR11A1, OR1E1, OR2C1, OR6B1, OR2H1 (LOC462525), OR1I1, OR3A4); Group object (NTSR2, NTSR1, GPR83); Group object (NMUR2, NMUR1); Group object (MLNR, TRHR, GHSR); Group object (NMBR, GRPR, BRS3); Group object (XCR1, ACKR4, CCR10, CCR7); Group object (RRH, Rgr, OPN4, OPN3); Group object (ADORA1, ADORA2A, ADORA3, ADORA2B); Group object (MC1R, MC2R, MC3R, MC4R, MC5R); Group object (ADRA2A, ADRA2C, ADRA1B, ADRA1A, ADRA1D, ADRA2B); Group object (CCKBR, CCKAR); Group object (GPR42 (FFAR3), GPR41 (FFAR3), FFAR1, FFAR2); Group object (GPR85, GPR173, GPR27); Group object (GPR52, GPR17, NPBWR2, GPR15, GPR6, GPR19, GPR22, GPR31, MCHR1, CMKLR2, GPR63, NPBWR1, PRLHR, GPR3, GPR21, GPR4, GPR20, GPR12, GPR25); Group object (ADRB1, ADRB3, ADRB2); Group object (EDNRA, EDNRB); Group object (CYSLTR2, GPR45, CYSLTR1); Group object (CHRM2, CHRM4, CHRM3, CHRM1, CHRM5); Group object (ACKR3, MAS1); Group object (OPN1LW, RHO, OPN1SW); Group object (CCR4, CCR8, CCR3, CCRL2, CCR6, ACKR2, CCR2, CCR1, CCR5, CCR9); Group object (GPR37L1, GPR37); Group object (FPR1, FPRL1, FPR3); Group object (F2RL1, GALR2, F2RL3, GALR1, OXTR, AVPR1B, F2RL2, GALR3, AVPR2, AVPR1A); Group object (C5AR2, C3AR1); Group object (HCRTR1, HCRTR2, NPFFR2, NPFFR1); Group object (P2RY10, P2RY4, P2RY6, LPAR5, P2RY1, LTB4R, GPR35, GPR174, P2RY11, LPAR4, LPAR6, SUCNR1); Group object (NPY6R, NPY1R, NPY5R, NPY4R, NPY2R); Group object (MAS1L, GPR39, GPR161, GPR34, GPR68, GPR65, HCAR3, HCAR1, GPR171, GPR18, GPR75); Group object (CXCR5, CXCR3, CXCR4); Group object (CNR1, CNR2); CX3CR1; PTAFR; APLNR; F2R; FSHR; P2RY2; LHCGR; BDKRB1

Genes and proteins (244): GPR32, OR1E2, RRH, XCR1, OR3A3, CCR4, OR10H3, DRD2, GPR52, MC1R, P2RY10, OPRM1, F2RL1, P2RY4, HTR2B, CYSLTR2, MTNR1B, HTR1F, NPY6R, OR7C1, OR5V1, MAS1L, CNR1, GPR85, CXCR5, ACKR4, GPR17, FFAR3, P2RY6, NPBWR2, GALR2, SSTR5, OR7C2, NTSR2, CX3CR1, GPR15, GPR37L1, OR12D3, SSTR4, GPR6, P2RY2, LPAR5, GPR39, SSTR2, DRD4, CCR8, CHRM2, HCRTR1, OPRL1, CXCR3, MTNR1A, OPN1LW, FPR1, OPRK1, F2RL3, PTGER1, PTGER4, RGR, PTGFR, LOC740101, CNR2, ADRA2A, MLNR, HTR4, OR1G1, ADORA1, NMBR, NMUR2, TRHR, OPN4, HTR1B, GPR19, GPR22, RHO, F2R, ADORA2A, OR7A10, SSTR1, CMKLR1, NMUR1, ADRA2C, ADORA3, GPR31, MCHR1, GPR161, PTAFR, OR2B6, GALR1, AGTR1, CHRM4, OR2W1, OR2B3, PTGER2, OR2H2, OXTR, LOC747344, HCRTR2, GPR37, GPR173, ADRA1B, GPR34, GPR50, OR1D2, OR1F1, LHCGR, OR1D5, P2RY1, HTR5A, OR10A5, ADRB1, GPR68, HTR6, PTGER3, LTB4R, NPY1R, OR6A2, OR1C1, GPR65, GPR35, CMKLR2, P2RY13, OR14J1, CCR3, HCAR3, HTR1E, GRPR, HTR1A, OR2F2, CXCR2, OR2B2, GPR174, DRD3, NPFFR2, OR8D2, GPR63, PTGIR, OPN3, NPBWR1, PRLHR, GPR45, CCRL2, OPN1SW, HCAR1, LOC468152, CCR6, FSHR, C5AR2, AVPR1B, CXCR1, P2RY14, GPR3, FPR3, OPRD1, OR1A1, HRH3, PTGDR2, P2RY11, LPAR4, ADORA2B, F2RL2, OR2J3, OR5I1, FFAR1, ACKR2, CCKBR, NPY5R, ADRB3, ADRA1A, ACKR3, FFAR2, OR7A5, OR10H2, GPR87, GALR3, OR2J1, HTR2A, CHRM3, BRS3, EDNRA, OR3A2, CCR2, OR2T1, APLNR, MC2R, DRD5, GPR21, LPAR6, TBXA2R, ADRB2, ADRA1D, SUCNR1, MC3R, PTGDR, CYSLTR1, GPR4, ADRA2B, GPR20, CCR1, NTSR1, AGTR2, C3AR1, MC4R, AVPR2, GPR27, CHRM1, HRH1, NPY4R, AVPR1A, CCR10, GHSR, LOC466417, LOC472567, NPFFR1, HTR7, HRH2, P2RY12, HTR2C, GPR171, OR1Q1, MAS1, MC5R, DRD1, GPR18, CCKAR, EDNRB, BDKRB1, OR11A1, OR1E1, BDKRB2, GPR83, NPY2R, SSTR3, HTR1D, OR6B1, CXCR4, GPR75, CCR5, GPR12, CCR7, GPR25, CCR9, LOC462525, OR1I1, CHRM5

Metabolites: Opioid (CHEBI:60598), Somatostatin (CHEBI:64628), Dopamine (CAS 62-31-7), Bradykinin (CAS 58-82-2), Prostaglandin (CAS 745-65-3), Melatonin (HMDB0001389), Serotonin (CAS 50-67-9), Angiotensin II (HMDB0001035), Histamine (CAS 51-45-6)

Pathway name: GPCRs, class A rhodopsin-like
Organism: Pan troglodytes. WikiPathways WP455.
This pathway was inferred from Homo sapiens pathway WP455.gpml (WP455_r141734) with a 85.0% conversion rate.
Classified as: G protein mediated signaling pathway

This pathway was created using the GPCRDB (Horn et al., 1998), http://www.gpcr.org/7tm/ (originally at http://www.cmbi.kun.nl/7tm/). The groupings are based on the GPCR phylogenetic tree available from the GPCRDB and the training sets used by Karchin et al. (Bioinformatics, 2002, pg. 147-159). The labels indicate children and grandchildren of the various classes of GPCRs as described by these references.

Proteins on this pathway have targeted assays available via the CPTAC Assay Portal

Diagram labels: Olfactory; Amine Acetylcholine (muscarinic); GP40 like; Cannabis; ORPH LGR like (hormone receptors); Adrenomedullin (G10D); BONZO receptors (CXC6R); C5a anaphylatoxin; CCK; Platelet activating factor; Chemokine receptor-like; Fmet-leu-phe; Class A Orphans; Other Chemokine Receptors; Thyrotropin-releasing hormone and Secretagogue; Adrenoceptors Alpha Adrenoceptors; APJ like; Nucleotide-like Adenosine; Neuromedin U; Interleukin-8; Endothelin; Thrombin; Hormone protein Follicle stimulating hormone; Beta Adrenoceptors; Melanocortin; Vasopressin-like; Chemokine C-C Chemokine; Purinoceptors; Lutropin-choriogonadotropic hormone; Purinoceptor type Y; Class A Orphan/other Platelet ADP & KI01 receptors; (Rhod)opsin Rhodopsin Vertebrate; Bombesin; Neuropeptide Y; GPR45 like; SREB; Rhodopsin Other; Orexin & neuropeptide FF; C-X-C Chemokine; Olfactory Other; Neuropeptide Y / peptide YY; Mas proto-oncogene
References:
- Karchin R et al. (2002) Classifying G-protein coupled receptors with support vector machines. Bioinformatics. PMID 11836223
- Horn F et al. (1998) GPCRDB: an information system for G protein-coupled receptors. Nucleic Acids Res. PMID 9399852